Organism: Candidatus Methanohalarchaeum thermophilum. Proteins placed by automatic annotation (unreviewed entries).

Sub-pathway: UDP from UMP (UMPK route)
Step 1 of 1: UMP kinase (EC 2.7.4.22). Genes: pyrH (BTN85_0730, A0A1Q6DV72)
  UMP + ATP = UDP + ADP [RHEA:24400]

Sub-pathway: CTP from UDP
Step 2 of 2: CTP synthase (glutamine hydrolyzing) (EC 6.3.4.2). Genes: pyrG (BTN85_0165, A0A1Q6DTM4)
  UTP + L-glutamine + ATP + H2O = CTP + L-glutamate + ADP + phosphate + 2 H(+) [RHEA:26426]
  UTP + NH4(+) + ATP = CTP + ADP + phosphate + 2 H(+) [RHEA:16597]
  L-glutamine + H2O = L-glutamate + NH4(+) [RHEA:15889]

Pathway: CTP biosynthesis via de novo pathway (pyrimidine metabolism) in Candidatus Methanohalarchaeum thermophilum.
